A KEGG organism pathway
Organism: Pseudanabaena sp. ABRG5-3 (Prokaryotes > Bacteria > Cyanobacteriota > Pseudanabaena)
Genes are placed on KEGG's reference pathway by orthology. The organism may not use every step.

[Reaction sequence 1 (genes listed for only part of it)]
(1) Tetrahydrofolate <=> 5,10-Methylenetetrahydrofolate. 5,10-Methylenetetrahydrofolate + Glycine + H2O <=> Tetrahydrofolate + L-Serine (R00945, EC 2.1.2.1). Catalysed by glycine hydroxymethyltransferase: glyA (ABRG53_2655).
(2) 5,10-Methylenetetrahydrofolate <=> 5,10-Methenyltetrahydrofolate. 5,10-Methylenetetrahydrofolate + NADP+ <=> 5,10-Methenyltetrahydrofolate + NADPH (R01220, EC 1.5.1.5). Catalysed by methylenetetrahydrofolate dehydrogenase (NADP+) / methenyltetrahydrofolate cyclohydrolase: folD (ABRG53_1504).
(3) 5,10-Methenyltetrahydrofolate <=> 10-Formyltetrahydrofolate. 5,10-Methenyltetrahydrofolate + H2O <=> 10-Formyltetrahydrofolate + H+ (R01655, EC 3.5.4.9). Catalysed by methylenetetrahydrofolate dehydrogenase (NADP+) / methenyltetrahydrofolate cyclohydrolase: folD.
(4) 10-Formyltetrahydrofolate <=> Tetrahydrofolate. Reaction R00943. No gene is listed for this step.

[Reaction sequence 2 (genes listed for only part of it)]
(1) L-Methionine => S-Adenosyl-L-methionine. Orthophosphate + Diphosphate + S-Adenosyl-L-methionine <=> ATP + L-Methionine + H2O (R00177, EC 2.5.1.6). Catalysed by S-adenosylmethionine synthetase: ABRG53_1139.
(2) S-Adenosyl-L-methionine => S-Adenosyl-L-homocysteine. S-Adenosyl-L-methionine + DNA cytosine <=> S-Adenosyl-L-homocysteine + 5-Methylcytosine in DNA (R04858, EC 2.1.1.37). Catalysed by DNA (cytosine-5)-methyltransferase 1: ABRG53_0235, ABRG53_0843, ABRG53_1712, ABRG53_2200, ABRG53_3025.
(3) S-Adenosyl-L-homocysteine => L-Homocysteine. S-Adenosyl-L-homocysteine + H2O <=> Adenosine + L-Homocysteine (R00192, EC 3.13.2.1). Catalysed by adenosylhomocysteinase: ahcY (ABRG53_1677).
(4) L-Serine + L-Homocysteine => L-Cystathionine. Reaction R01290. No gene is listed for this step.

[Further reactions]
- 5-Methyltetrahydrofolate <=> Tetrahydrofolate. 5-Methyltetrahydrofolate + L-Homocysteine <=> Tetrahydrofolate + L-Methionine (R00946, EC 2.1.1.13). Catalysed by 5-methyltetrahydrofolate--homocysteine methyltransferase: ABRG53_3941.
- Tetrahydrofolate <=> 5,10-Methylenetetrahydrofolate. [Protein]-S8-aminomethyldihydrolipoyllysine + Tetrahydrofolate <=> Dihydrolipoylprotein + 5,10-Methylenetetrahydrofolate + Ammonia (R04125, EC 2.1.2.10). Catalysed by glycine cleavage system T protein (aminomethyltransferase): gcvT (ABRG53_0950).
- 5,10-Methylenetetrahydrofolate => 5-Methyltetrahydrofolate. 5-Methyltetrahydrofolate + NAD+ <=> 5,10-Methylenetetrahydrofolate + NADH + H+ (R07168, EC 1.5.1.54). Catalysed by methylenetetrahydrofolate reductase (NADH): metF (ABRG53_4126).
- 5,10-Methenyltetrahydrofolate => Folinic acid. Folinic acid <=> 5,10-Methenyltetrahydrofolate + H2O (R02300, EC 2.1.2.10). Catalysed by glycine cleavage system T protein (aminomethyltransferase): gcvT.
- Folinic acid => 5,10-Methenyltetrahydrofolate. ATP + Folinic acid + H+ <=> ADP + Orthophosphate + 5,10-Methenyltetrahydrofolate (R02301, EC 6.3.3.2). Catalysed by 5-formyltetrahydrofolate cyclo-ligase: ABRG53_3619.
- 5,10-Methenyltetrahydrofolate => Tetrahydrofolate. 5'-Phosphoribosylglycinamide + 5,10-Methenyltetrahydrofolate + H2O <=> 5'-Phosphoribosyl-N-formylglycinamide + Tetrahydrofolate (R04326, EC 2.1.2.2). Catalysed by phosphoribosylglycinamide formyltransferase 1: purN (ABRG53_4217).
- 10-Formyltetrahydrofolate => Tetrahydrofolate. 10-Formyltetrahydrofolate + H2O <=> Formate + Tetrahydrofolate (R00944, EC 3.5.1.10). Catalysed by formyltetrahydrofolate deformylase: purU (ABRG53_2068).
- 10-Formyltetrahydrofolate <=> Tetrahydrofolate. 10-Formyltetrahydrofolate + 5'-Phosphoribosylglycinamide <=> Tetrahydrofolate + 5'-Phosphoribosyl-N-formylglycinamide (R04325, EC 2.1.2.2). Catalysed by phosphoribosylglycinamide formyltransferase 1: purN.
- 10-Formyltetrahydrofolate <=> Tetrahydrofolate. 10-Formyltetrahydrofolate + 1-(5'-Phosphoribosyl)-5-amino-4-imidazolecarboxamide <=> Tetrahydrofolate + 1-(5'-Phosphoribosyl)-5-formamido-4-imidazolecarboxamide (R04560, EC 2.1.2.3). Catalysed by phosphoribosylaminoimidazolecarboxamide formyltransferase / IMP cyclohydrolase: purH (ABRG53_1955).

[Other genes on the map]
- gcvP (ABRG53_2828): glycine dehydrogenase [K00281; EC 1.4.4.2]
- ABRG53_2687: dihydrolipoamide dehydrogenase [K00382; EC 1.8.1.4]
- ABRG53_3724: glycine cleavage system H protein [K02437]

Name of this pathway: One carbon pool by folate - Pseudanabaena sp. ABRG5-3
KEGG pathway pser00670
Class: Metabolism > Metabolism of cofactors and vitamins

[Modules complete in this genome]
- Glycine cleavage system (M00621)
